Glutamine biosynthesis in Fermentimonas caenicola

Genome GCA_000953535.1 (Bacteroidota); 5 of 6 orthologous groups present.

- GdhA, Glutamate dehydrogenase (COG0334; EC 1.4.1.2;EC 1.4.1.4): ING2E5B_0326 (CEA15095.1, 445 aa), ING2E5B_2262 (CEA16990.1, 444 aa)
  L-glutamate + NAD(+) + H2O = 2-oxoglutarate + NH4(+) + NADH + H(+); L-glutamate + NADP(+) + H2O = 2-oxoglutarate + NH4(+) + NADPH + H(+)
- GltB1, Glutamate synthase domain 1 (COG0067; EC 1.4.1.13): ING2E5B_1877 (CEA16615.1, 1510 aa)
  2 L-glutamate + NADP(+) = L-glutamine + 2-oxoglutarate + NADPH + H(+)
- GltB2, Glutamate synthase domain 2 (COG0069; EC 1.4.1.13): ING2E5B_1877 (CEA16615.1, 1510 aa)
  2 L-glutamate + NADP(+) = L-glutamine + 2-oxoglutarate + NADPH + H(+)
- GltB3, Glutamate synthase domain 3 (COG0070; EC 1.4.1.13): ING2E5B_1877 (CEA16615.1, 1510 aa)
  2 L-glutamate + NADP(+) = L-glutamine + 2-oxoglutarate + NADPH + H(+)
- GltD, NADPH-dependent glutamate synthase small chain (COG0493; EC 1.4.1.13): ING2E5B_1083 (CEA15836.1, 487 aa), ING2E5B_1878 (CEA16616.1, 475 aa)
  2 L-glutamate + NADP(+) = L-glutamine + 2-oxoglutarate + NADPH + H(+)
Not found in this genome: GlnA (COG0174)
